Organism: Comamonas flocculans. Proteins placed by automatic annotation (unreviewed entries).

Member: cytochrome-c oxidase (EC 7.1.1.9). Genes: ctaD (FOZ74_02400, A0A5B8RT11), ccoN (FOZ74_13150, A0A5B8S003)
  4 Fe(II)-[cytochrome c] + O2 + 8 H(+)(in) = 4 Fe(III)-[cytochrome c] + 2 H2O + 4 H(+)(out) [RHEA:11436]
Other members. Genes: FOZ74_00470 (A0A5B8RQ39), ccoP (FOZ74_13165, A0A5B8RYU4)

Pathway: oxidative phosphorylation (energy metabolism) in Comamonas flocculans.
